Organism: Methanosarcina vacuolata Z-761. Proteins placed by automatic annotation (unreviewed entries).

Sub-pathway: acetyl-CoA from acetate
Step 1 of 2: acetate kinase (EC 2.7.2.1). Genes: ackA (MSVAZ_2627, A0A0E3LHU8)
  acetate + ATP = acetyl phosphate + ADP [RHEA:11352]

Pathway: acetyl-CoA biosynthesis (metabolic intermediate biosynthesis) in Methanosarcina vacuolata Z-761.
